EMBL GEMs Streptomyces cacaoi subsp cacaoi NRRL B 1220: Alternate Carbon Metabolism
Organism: Streptomyces cacaoi subsp cacaoi NRRL B 1220
107 reactions and 129 genes.
The model file names no subsystems; reactions are grouped by the subsystem or pathway that their identifiers have in BiGG, VMH, KEGG or MetaCyc, so a group may be only a fragment of its pathway.

- H2O + 2-Hydroxyhepta-2-4-dienedioate => 2,4-Dihydroxyhept-2-enedioate in the cytosol. 2hh24dd hydratase, encoded by SCA03_RS27665 or SCA03_RS26300.
- 2,4-Dihydroxyhept-2-enedioate => Pyruvate + Succinic semialdehyde in the cytosol. 2,4-dihydroxyhept-2-ene-1,7-dioic acid aldolase (EC 4.1.2.52), no gene assigned.
- 2-Dehydro-3-deoxy-D-galactonate 6-phosphate <=> Glyceraldehyde 3-phosphate + Pyruvate in the cytosol. 2-dehydro-3-deoxy-6-phosphogalactonate aldolase (EC 4.1.2.55), encoded by SCA03_RS29620.
- D-Tagatose 1,6-biphosphate <=> Dihydroxyacetone phosphate + Glyceraldehyde 3-phosphate in the cytosol. Tagatose-bisphosphate aldolase (EC 4.1.2.40), no gene assigned.
- L-Rhamnulose 1-phosphate <=> Dihydroxyacetone phosphate + L-Lactaldehyde in the cytosol. Rhamnulose-1-phosphate aldolase (EC 4.1.2.19), no gene assigned.
- H2O + L-Lactaldehyde + NAD+ => 2 H+ + L-Lactate + NADH in the cytosol. Lactaldehyde dehydrogenase (EC 1.2.1.22), encoded by SCA03_RS13520 or SCA03_RS20170 or exaC or WP_086817880.1 or WP_086818048.1.
- Methylisocitrate <=> Pyruvate + Succinate in the cytosol. Methylisocitrate lyase (EC 4.1.3.30), encoded by SCA03_RS00335.
- 3-hydroxycinnamic acid + H+ + NADH + O2 => 2,3-dihydroxicinnamic acid + H2O + NAD+ in the cytosol. 3-hydroxycinnamate hydroxylase (EC 1.14.13.127), encoded by WP_086817716.1.
- 2,3-dihydroxicinnamic acid + O2 => H+ + 2-hydroxy-6-ketononatrienedioate in the cytosol. 2,3-dihydroxycinnamate 1,2-dioxygenase (EC 1.13.11.16), no gene assigned.
- H2O + 2-hydroxy-6-ketononatrienedioate => Fumarate + H+ + 2-Oxopent-4-enoate in the cytosol. 2-hydroxy-6-ketononotrienedioate hydrolase (EC 3.7.1.14), encoded by SCA03_RS26305.
- H2O + 2-Oxopent-4-enoate => 4-Hydroxy-2-oxopentanoate in the cytosol. 2-oxopent-4-enoate hydratase (EC 4.2.1.80), encoded by SCA03_RS26300 or WP_086815330.1 or SCA03_RS32100.
- 4-Hydroxy-2-oxopentanoate => Acetaldehyde + Pyruvate in the cytosol. 4-hydroxy-2-oxopentanoate aldolase (EC 4.1.3.39), encoded by dmpG or dmpG.
- Acetaldehyde + H2O + NAD+ => Acetate + 2 H+ + NADH in the cytosol. Aldehyde dehydrogenase (acetaldehyde, NAD) (EC 1.2.1.5), encoded by SCA03_RS32530 or SCA03_RS20170 or WP_086814648.1 or SCA03_RS12700 or exaC or amaB or SCA03_RS12775 or WP_086818048.1 or (SCA03_RS13635 and amaB).
- Acetaldehyde + H2O + NADP+ => Acetate + 2 H+ + NADPH in the cytosol. Aldehyde dehydrogenase (acetaldehyde, NADP) (EC 1.2.1.5), encoded by exaC.
- 3-(3-hydroxy-phenyl)propionate + H+ + NADH + O2 => 3-(2,3-Dihydroxyphenyl)propanoate + H2O + NAD+ in the cytosol. 3-(3-hydroxy-phenyl)propionate hydroxylase (EC 1.14.13.127), encoded by WP_086817716.1.
- 3-(2,3-Dihydroxyphenyl)propanoate + O2 => H+ + 2-Hydroxy-6-oxonona-2,4-diene-1,9-dioate in the cytosol. 2,3-dihydroxypheylpropionate 1,2-dioxygenase (EC 1.13.11.16), no gene assigned.
- H2O + 2-Hydroxy-6-oxonona-2,4-diene-1,9-dioate => H+ + 2-Oxopent-4-enoate + Succinate in the cytosol. 2-hydroxy-6-ketonona-2,4-dienedioic acid hydrolase (EC 3.7.1.14), encoded by SCA03_RS26305.
- Arbutin 6-phosphate + H2O => D-Glucose 6-phosphate + Hydroquinone in the cytosol. Arbutin 6-phosphate glucohydrolase (EC 3.2.1.86), encoded by SCA03_RS24885.
- D-Glucose 1-phosphate <=> D-Glucose 6-phosphate in the cytosol. Phosphoglucomutase (EC 5.4.2.5), encoded by SCA03_RS17075.
- D-Glucose 6-phosphate + UDPglucose => H+ + Alpha,alpha'-Trehalose 6-phosphate + UDP in the cytosol. Alpha,alpha-trehalose-phosphate synthase (UDP-forming) (EC 2.4.1.15), encoded by SCA03_RS32735.
- H2O + Alpha,alpha'-Trehalose 6-phosphate => D-Glucose 6-phosphate + D-Glucose in the cytosol. Trehalose-6-phosphate hydrolase (EC 3.2.1.93), encoded by WP_086817553.1.
- D-Glucose <=> D-Fructose in the cytosol. Xylose isomerase (EC 5.3.1.5), encoded by xylA.
- ATP + D-Fructose => ADP + D-Fructose 6-phosphate + H+ in the cytosol. Hexokinase (D-fructose:ATP) (EC 2.7.1.4), encoded by SCA03_RS24285.
- D-Mannose 6-phosphate <=> D-Fructose 6-phosphate in the cytosol. Mannose-6-phosphate isomerase (EC 5.3.1.8), encoded by manA or SCA03_RS24325.
- H2O + Alpha,alpha'-Trehalose 6-phosphate => Phosphate + Trehalose in the cytosol. Trehalose-phosphatase (EC 3.1.3.12), encoded by otsB or (otsB and SCA03_RS02450).
- Trehalose <=> Maltose in the cytosol. Maltose trehalose isomerase (EC 5.4.99.16), encoded by treS.
- N-Acetylneuraminate => N-Acetyl-D-mannosamine + Pyruvate in the cytosol. N-Acetylneuraminate lyase (EC 4.1.3.3), no gene assigned.
- N-Acetyl-D-mannosamine + ATP => N-Acetyl-D-mannosamine 6-phosphate + ADP + H+ in the cytosol. N-acetyl-D-mannosamine kinase (EC 2.7.1.60), encoded by SCA03_RS11305.
- N-Acetyl-D-mannosamine 6-phosphate <=> N-Acetyl-D-glucosamine 6-phosphate in the cytosol. N-acetylmannosamine 6-phosphate epimerase (EC 5.1.3.9), encoded by SCA03_RS11310 or SCA03_RS23090.
- N-Acetyl-D-glucosamine 6-phosphate + H2O => Acetate + D-Glucosamine 6-phosphate in the cytosol. N-acetylglucosamine-6-phosphate deacetylase (EC 3.5.1.25), encoded by nagA or SCA03_RS06715.
- D-Glucosamine 6-phosphate + H2O => D-Fructose 6-phosphate + Ammonium in the cytosol. Glucosamine-6-phosphate deaminase (EC 3.5.99.6), encoded by SCA03_RS00565.
- D-Glyceraldehyde + H+ + NADH <=> Glycerol + NAD+ in the cytosol. Alcohol dehydrogenase (glycerol) (EC 1.1.1.72), encoded by SCA03_RS13520 or SCA03_RS10230.
- ATP + Glycerol => ADP + Glycerol 3-phosphate + H+ in the cytosol. Glycerol kinase (EC 2.7.1.30), encoded by glpK or SCA03_RS01485.
- Glycerol 3-phosphate + H2O => Glycerol + Phosphate in the cytosol. Glycerol-3-phosphatase (EC 3.1.3.21), encoded by SCA03_RS17075.
- NAD+ + Butanol <=> Butanal + H+ + NADH in the cytosol. Alcohol dehydrogenase (butanol) (EC 1.1.1, 1.1.1.-), encoded by WP_086817880.1.
- Butanal + H2O + NAD+ => Butyrate (n-C4:0) + 2 H+ + NADH in the cytosol. Aldehyde dehydrogenase (butanal, NAD), encoded by SCA03_RS20170 or WP_086818048.1.
- H2O + NAD+ + Phenylacetaldehyde <=> 2 H+ + NADH + Phenylacetic acid in the cytosol. Aldehyde dehydrogenase (phenylacetaldehyde, NAD) (EC 1.2.1.5), encoded by SCA03_RS13635 or SCA03_RS32070.
- ATP + CoA + Phenylacetic acid => AMP + Phenylacetyl-CoA + Diphosphate in the cytosol. Phenylacetate-CoA ligase (EC 6.2.1.30), encoded by paaK.
- H+ + NADPH + O2 + Phenylacetyl-CoA => H2O + NADP+ + Ring 1,2-epoxyphenylacetyl-CoA in the cytosol. Ring 1,2-phenylacetyl-CoA epoxidase (NADPH), encoded by paaB and SCA03_RS15960 and paaD and paaC and WP_086815431.1.
- Ring 1,2-epoxyphenylacetyl-CoA <=> 2-oxepin-2(3H)-ylideneacetyl-CoA in the cytosol. Ring 1,2-epoxyphenylacetyl-CoA isomerase (oxepin-CoA forming), encoded by SCA03_RS23245.
- 2-oxepin-2(3H)-ylideneacetyl-CoA + 2 H2O + NADP+ => 3-oxo-5,6-dehydrosuberyl-CoA + 2 H+ + NADPH in the cytosol. Oxepin-CoA hydrolase/ 3-oxo-5,6-dehydrosuberyl-CoA semialdehyde dehydrogenase (NADP+), no gene assigned.
- 3-oxo-5,6-dehydrosuberyl-CoA + CoA => 2,3-dehydroadipyl-CoA + Acetyl-CoA in the cytosol. 3-oxo-5,6-dehydrosuberyl-CoA thiolase (EC 2.3.1.223), encoded by (SCA03_RS28860 and SCA03_RS23245) or (SCA03_RS23245 and SCA03_RS09170).
- 2,3-dehydroadipyl-CoA + H2O <=> (3S)-3-Hydroxyadipyl-CoA in the cytosol. 2,3-dehydroadipyl-CoA hydratase (EC 4.2.1.17), encoded by SCA03_RS11950 or dpgB or WP_086817923.1.
- (3S)-3-Hydroxyadipyl-CoA + NAD+ <=> H+ + NADH + 3-Oxoadipyl-CoA in the cytosol. 3-hydroxyadipyl-CoA dehydrogenase (NAD+) (EC 1.1.1.35), encoded by SCA03_RS01095.
- Acetyl-CoA + Hexanoate (n-C6:0) => Acetate + Hexanoyl-CoA (n-C6:0CoA) in the cytosol. Acetyl-CoA:hexanoate-CoA transferase (EC 2.8.3.8), no gene assigned.
- Allantoate + 2 H+ + 2 H2O => CO2 + 2 Ammonium + (-)-Ureidoglycolate in the cytosol. Allantoate amidohydrolase (EC 3.5.3.9), encoded by SCA03_RS21430.
- D Arabinose <=> D-Ribulose in the cytosol. L-fucose isomerase (EC 5.3.1.3), no gene assigned.
- L-Arginine + H2O => L-Citrulline + Ammonium in the cytosol. Arginine deiminase (EC 3.5.3.6), encoded by SCA03_RS24210 or WP_030880072.1.
- H2O + 6pgg c => D-Glucose 6-phosphate + D-Glucose in the cytosol. 6-phospho-beta-glucosidase, encoded by SCA03_RS24885.
- H2O + Cyclic diguanosine monophosphate => H+ + 5-Phosphoguanylyl(3->5)guanosine in the cytosol. 3,5-cyclic-nucleotide phosphodiesterase, encoded by WP_030876388.1 or WP_030876390.1 or SCA03_RS12140 or SCA03_RS01735 or SCA03_RS20040 or WP_086814411.1 or SCA03_RS00820.
- Cytidine + H2O => Cytosine + D-Ribose in the cytosol. Cytidine hydrolase (EC 3.2.2.8), encoded by uriH.
- ATP + D-Ribose => ADP + H+ + Alpha-D-Ribose 5-phosphate in the cytosol. Ribokinase (EC 2.7.1.15), encoded by SCA03_RS02780 or WP_086817345.1 or rbsK.
- Alpha-D-Ribose 1-phosphate <=> Alpha-D-Ribose 5-phosphate in the cytosol. Phosphopentomutase (EC 5.4.2, 5.4.2.2, 5.4.2.7), encoded by SCA03_RS30540.
- Dihydroxyacetone + Phosphoenolpyruvate => Dihydroxyacetone phosphate + Pyruvate in the cytosol. Dihydroxyacetone phosphotransferase (EC 2.7.1.121), encoded by dhaK and SCA03_RS04270 and WP_030891019.1 and ptsP and WP_086815618.1.
- ATP + Deoxyribose => 2-Deoxy-D-ribose 5-phosphate + ADP + H+ in the cytosol. Deoxyribokinase (EC 2.7.1.15), encoded by SCA03_RS02780 or rbsK.
- 2-Deoxy-D-ribose 5-phosphate => Acetaldehyde + Glyceraldehyde 3-phosphate in the cytosol. Deoxyribose-phosphate aldolase (EC 4.1.2.4), encoded by WP_051847208.1.
- D-tartrate => H2O + Oxaloacetate in the cytosol. D(-)-tartrate dehydratase (EC 4.2.1.81), encoded by SCA03_RS22910.
- H2O + Sucrose 6-phosphate => D-Fructose + D-Glucose 6-phosphate in the cytosol. Beta-fructofuranosidase (EC 3.2.1.26), no gene assigned.
- Formyl-CoA + Oxalate <=> Formate + Oxalyl-CoA in the cytosol. Formyl-CoA Transferase (EC 2.8.3.16), encoded by frc.
- ATP + D-Fructose 1-phosphate => ADP + D-Fructose 1,6-bisphosphate + H+ in the cytosol. Fructose-1-phosphate kinase (EC 2.7.1.56), encoded by SCA03_RS25750 or pfkB.
- D-Galactonate => 2-Dehydro-3-deoxy-D-galactonate + H2O in the cytosol. Galactonate dehydratase (EC 4.2.1.6), encoded by SCA03_RS29620 or dgoD.
- 2-Dehydro-3-deoxy-D-galactonate + ATP => 2-Dehydro-3-deoxy-D-galactonate 6-phosphate + ADP + H+ in the cytosol. 2-dehydro-3-deoxygalactonokinase (EC 2.7.1.58), no gene assigned.
- H2O + Melibiose => D-Galactose + D-Glucose in the cytosol. A-galactosidase (melibiose) (EC 3.2.1.22), encoded by SCA03_RS03195.
- ATP + D-Galactose <=> ADP + Alpha-D-Galactose 1-phosphate + H+ in the cytosol. Galactokinase (EC 2.7.1.6), encoded by galK.
- D-Glucarate => 5-Dehydro-4-deoxy-D-glucarate + H2O in the cytosol. Glucarate dehydratase (EC 4.2.1.40), encoded by SCA03_RS18215.
- 5-Dehydro-4-deoxy-D-glucarate => 2-Hydroxy-3-oxopropanoate + Pyruvate in the cytosol. 5-dehydro-4-deoxyglucarate aldolase (EC 4.1.2.20), encoded by SCA03_RS03100.
- Hydroxypyruvate <=> 2-Hydroxy-3-oxopropanoate in the cytosol. Hydroxypyruvate isomerase (EC 5.3.1.22), encoded by SCA03_RS31205.
- 2-Hydroxy-3-oxopropanoate + H+ + NADH <=> (R)-Glycerate + NAD+ in the cytosol. Tartronate semialdehyde reductase (EC 1.1.1.60), encoded by SCA03_RS31210 or WP_086814510.1.
- Galactitol 1-phosphate + NAD+ <=> H+ + NADH + D-Tagatose 6-phosphate in the cytosol. Galactitol-1-phosphate dehydrogenase (EC 1.1.1.251, 1.1.1.), encoded by SCA03_RS01875 or WP_086816727.1.
- ATP + D-Tagatose 6-phosphate => ADP + H+ + D-Tagatose 1,6-biphosphate in the cytosol. Phosphofructokinase (EC 2.7.1.56), encoded by pfkB.
- ATP + D-Gluconate => 6-Phospho-D-gluconate + ADP + H+ in the cytosol. Gluconokinase (EC 2.7.1.12), encoded by SCA03_RS18650.
- H+ + Hydroxypyruvate + NADH => (R)-Glycerate + NAD+ in the cytosol. Hydroxypyruvate reductase (NADH) (EC 1.1.1.81), encoded by WP_051846475.1 or SCA03_RS01335 or SCA03_RS23825.
- H+ + Hydroxypyruvate + NADPH => (R)-Glycerate + NADP+ in the cytosol. Hydroxypyruvate reductase (NADPH) (EC 1.1.1.81), encoded by SCA03_RS01335.
- Myo-Inositol + NADP+ <=> H+ + NADPH + 2-Inosose in the cytosol. Ketoinositol reductase, encoded by SCA03_RS24110.
- H2O + Lactose => D-Galactose + D-Glucose in the cytosol. B-galactosidase (EC 3.2.1.23), encoded by SCA03_RS00020 or WP_086816824.1.
- H2O + Lactose => D-Galactose + D-Glucose in the periplasm. B-galactosidase (EC 3.2.1.23), no gene assigned.
- 2-Methylcitrate => Cis-2-Methylaconitate + H2O in the cytosol. 2-methylcitrate dehydratase (EC 4.2.1.79), no gene assigned.
- Cis-2-Methylaconitate + H2O <=> Methylisocitrate in the cytosol. 2-methylisocitrate dehydratase (EC 4.2.1.99), encoded by SCA03_RS02890.
- Maltopentaose + Phosphate <=> D-Glucose 1-phosphate + Maltotetraose in the cytosol. Maltodextrin phosphorylase (maltopentaose) (EC 2.4.1.1), no gene assigned.
- H2O + Maltotetraose => D-Glucose + Maltotriose in the cytosol. Maltodextrin glucosidase (maltotetraose), no gene assigned.
- H2O + Maltotriose => D-Glucose + Maltose in the cytosol. Maltodextrin glucosidase (maltotriose) (EC 3.2.1.20), no gene assigned.
- Succinyl-CoA => (S)-Methylmalonyl-CoA in the cytosol. Methylmalonyl-CoA mutase, encoded by SCA03_RS25430.
- (R)-Methylmalonyl-CoA <=> (S)-Methylmalonyl-CoA in the cytosol. Methylmalonyl-CoA epimerase (EC 5.1.99.1), encoded by mce or WP_086817905.1.
- Succinyl-CoA => (R)-Methylmalonyl-CoA in the cytosol. Methylmalonyl-CoA mutase (EC 5.4.99.2), encoded by SCA03_RS11315 or SCA03_RS25430 or (icmB and icmA) or (SCA03_RS00275 and scpA).
- 2-Phosphoglycolate + H2O => Glycolate + Phosphate in the cytosol. Phosphoglycolate phosphatase (EC 3.1.3.18), encoded by SCA03_RS04745 or WP_086814416.1.
- Glycolate + Ubiquinone-8 => Glyoxylate + Ubiquinol-8 in the cytosol. Glycolate oxidase, encoded by SCA03_RS26695.
- Glycolate + Menaquinone 8 => Glyoxylate + Menaquinol 8 in the cytosol. Glycolate oxidase, encoded by SCA03_RS26695.
- 2-Demethylmenaquinone 8 + Glycolate => 2-Demethylmenaquinol 8 + Glyoxylate in the cytosol. Glycolate oxidase, encoded by SCA03_RS26695.
- D-Mannose 1-phosphate <=> D-Mannose 6-phosphate in the cytosol. Phosphomannomutase (EC 5.4.2.8), encoded by glmM or SCA03_RS03295 or SCA03_RS21745 or SCA03_RS33550.
- H2O + D-Mannose 6-phosphate => D-Mannose + Phosphate in the cytosol. Mannose 6-phosphate phosphatase, encoded by WP_086818417.1.
- (S)-Propane-1,2-diol => H2O + Propanal in the cytosol. Propanediol dehydratase (EC 4.2.1.28), no gene assigned.
- H2O + NADP+ + Propanal => 2 H+ + NADPH + Propionate (n-C3:0) in the cytosol. Aldehyde dehydrogenase (propanal, NADP), encoded by exaC.
- ATP + CoA + Propionate (n-C3:0) => ADP + Phosphate + Propanoyl-CoA in the cytosol. Acetate-CoA ligase (ADP-forming) (EC 6.2.1.13), encoded by SCA03_RS12105.
- Phosphate + Propanoyl-CoA => CoA + Propanoyl phosphate in the cytosol. Phosphate acetyltransferase (EC 2.3.1.8), no gene assigned.
- ADP + Propanoyl phosphate <=> ATP + Propionate (n-C3:0) in the cytosol. Propionate kinase (EC 2.7.2.15), encoded by SCA03_RS30230.
- L-Rhamnose <=> L-Rhamnulose in the cytosol. L-rhamnose isomerase (EC 5.3.1.14), encoded by rhaI.
- ATP + L-Rhamnulose => ADP + H+ + L-Rhamnulose 1-phosphate in the cytosol. Rhamnulokinase (EC 2.7.1.5), encoded by SCA03_RS02155.
- 2-Oxoglutarate + O2 + Taurine => Aminoacetaldehyde + CO2 + H+ + Sulfite + Succinate in the cytosol. Taurine dioxygenase (EC 1.14.11.17), encoded by WP_086815096.1.
- H2O + Trehalose => 2 D-Glucose in the periplasm. Alpha,alpha-trehalase (periplasm) (EC 3.2.1.28), encoded by SCA03_RS18970.
- UDPglucose <=> UDPgalactose in the cytosol. UDPglucose 4-epimerase (EC 5.1.3.2), encoded by galE or SCA03_RS05415 or SCA03_RS23395 or SCA03_RS32480.
- H2O + Uridine => D-Ribose + Uracil in the cytosol. Uridine hydrolase (EC 3.2.2.3), encoded by uriH.
- (S)-3-Methyl-2-oxopentanoate + CoA + Ferredoxin (oxidized form 4:2) <=> CO2 + H+ + 2-Methylbutanoyl-CoA + Ferredoxin (reduced form 4:2) in the cytosol. 3-methyl-2-oxopentanoate dehydrogenase (ferredoxin), no gene assigned.
- D-Xylose <=> D-Xylulose in the cytosol. Xylose isomerase (EC 5.3.1.5), encoded by xylA.
- ATP + D-Xylulose => ADP + H+ + D-Xylulose 5-phosphate in the cytosol. Xylulokinase (EC 2.7.1.17), encoded by xylB or WP_086814671.1 or WP_086815794.1.
- L-Ribulose 5-phosphate <=> D-Xylulose 5-phosphate in the cytosol. L-ribulose-phosphate 4-epimerase (EC 5.1.3.4), encoded by SCA03_RS15395.
- ATP + L-Xylulose => ADP + H+ + L-Xylulose 5-phosphate in the cytosol. L-xylulokinase (EC 2.7.1.53), encoded by SCA03_RS05755.
- L-Xylulose 5-phosphate => L-Ribulose 5-phosphate in the cytosol. L-xylulose 5-phosphate 3-epimerase (EC 5.1.3.22), encoded by WP_086817401.1.